A KEGG organism pathway
Organism: Enterococcus dispar (Prokaryotes > Bacteria > Bacilli > Enterococcus)
Projected from a reference pathway through KEGG orthologs, so not all of it need apply to this organism.

## Reaction sequence 1
1) L-Glutamate => N-Acetyl-L-glutamate. Acetyl-CoA + L-Glutamate <=> CoA + N-Acetyl-L-glutamate (R00259, EC 2.3.1.1). Catalysed by glutamate N-acetyltransferase / amino-acid N-acetyltransferase: argJ (PML78_05565).
2) N-Acetyl-L-glutamate => N-Acetyl-L-glutamate 5-phosphate. ATP + N-Acetyl-L-glutamate <=> ADP + N-Acetyl-L-glutamate 5-phosphate (R02649, EC 2.7.2.8). Catalysed by acetylglutamate kinase: argB (PML78_05560).
3) N-Acetyl-L-glutamate 5-phosphate => N-Acetyl-L-glutamate 5-semialdehyde. N-Acetyl-L-glutamate 5-semialdehyde + Orthophosphate + NADP+ <=> N-Acetyl-L-glutamate 5-phosphate + NADPH + H+ (R03443, EC 1.2.1.38). Catalysed by N-acetyl-gamma-glutamyl-phosphate reductase: argC (PML78_05570).
4) N-Acetyl-L-glutamate 5-semialdehyde => N-Acetylornithine. N-Acetylornithine + 2-Oxoglutarate <=> N-Acetyl-L-glutamate 5-semialdehyde + L-Glutamate (R02283, EC 2.6.1.11). Catalysed by acetylornithine/N-succinyldiaminopimelate aminotransferase: PML78_05575.
5) N-Acetylornithine <=> L-Ornithine. N-Acetylornithine + L-Glutamate <=> L-Ornithine + N-Acetyl-L-glutamate (R02282, EC 2.3.1.35). Catalysed by glutamate N-acetyltransferase / amino-acid N-acetyltransferase: argJ.

## Reaction sequence 2
1) Carbamoyl phosphate + L-Ornithine => L-Citrulline. Carbamoyl phosphate + L-Ornithine <=> Orthophosphate + L-Citrulline (R01398, EC 2.1.3.3). Catalysed by ornithine carbamoyltransferase: argF (PML78_02305).
2) L-Citrulline + L-Aspartate => N-(L-Arginino)succinate. ATP + L-Citrulline + L-Aspartate <=> AMP + Diphosphate + N-(L-Arginino)succinate (R01954, EC 6.3.4.5). Catalysed by argininosuccinate synthase: PML78_08170.
3) N-(L-Arginino)succinate => L-Arginine + Fumarate. N-(L-Arginino)succinate <=> Fumarate + L-Arginine (R01086, EC 4.3.2.1). Catalysed by argininosuccinate lyase: argH (PML78_08165).

## Reaction sequence 3 (genes listed for only part of it)
1) Ammonia => L-Glutamine. ATP + L-Glutamate + Ammonia <=> ADP + Orthophosphate + L-Glutamine (R00253, EC 6.3.1.2). Catalysed by glutamine synthetase: glnA (PML78_04375).
2) L-Glutamine => Carbamoyl phosphate. 2 ATP + L-Glutamine + HCO3- + H2O <=> 2 ADP + Orthophosphate + L-Glutamate + Carbamoyl phosphate (R00575, EC 6.3.5.5). Catalysed by carbamoyl-phosphate synthase large subunit: carB (PML78_01155); carbamoyl-phosphate synthase small subunit: PML78_01150.
3) Carbamoyl phosphate => L-Citrulline. Reaction R01398 (argF), as in step 1 of reaction sequence 2.
4) L-Citrulline => N-(L-Arginino)succinate. Reaction R01954 (PML78_08170), as in step 2 of reaction sequence 2.
5) N-(L-Arginino)succinate => L-Arginine. Reaction R01086 (argH), as in step 3 of reaction sequence 2.
6) L-Arginine => CO2 + Ammonia. Reaction R13308. No gene is listed for this step.

## Further reactions
* Ammonia <=> Carbamoyl phosphate. ATP + Ammonia + HCO3- <=> ADP + Carbamoyl phosphate + H2O (R00150, EC 2.7.2.2). Catalysed by carbamate kinase: arcC (PML78_02300), arcC (PML78_03845).
* L-Glutamate <=> Ammonia. L-Glutamate + NADP+ + H2O <=> 2-Oxoglutarate + Ammonia + NADPH + H+ (R00248, EC 1.4.1.4). Catalysed by glutamate dehydrogenase (NADP+): gdhA (PML78_12635).
* L-Arginine <=> L-Citrulline. L-Arginine + H2O <=> L-Citrulline + Ammonia (R00552, EC 3.5.3.6). Catalysed by arginine deiminase: arcA (PML78_02310).
* L-Glutamine => Ammonia. L-Glutamine + H2O <=> L-Glutamate + Ammonia (R00256, EC 3.5.1.2, 6.3.5.5). Catalysed by glutaminase: glsA (PML78_08345); carbamoyl-phosphate synthase large subunit: carB; carbamoyl-phosphate synthase small subunit: PML78_01150; phosphoribosylformylglycinamidine synthase subunit PurQ / glutaminase: purQ (PML78_00020).
* 2-Oxoglutarate => L-Glutamate. L-Alanine + 2-Oxoglutarate <=> Pyruvate + L-Glutamate (R00258, EC 2.6.1.2). Catalysed by alanine-synthesizing transaminase: PML78_13105.

## Compounds on the reference map, across all species
CO2; Ammonia; L-Glutamate; 2-Oxoglutarate; L-Aspartate; L-Arginine; L-Glutamine; L-Ornithine; Urea; Fumarate; Carbamoyl phosphate; L-Citrulline; N-Acetylornithine; N-Acetyl-L-glutamate; Urea-1-carboxylate; N-Acetyl-L-glutamate 5-semialdehyde; N-(L-Arginino)succinate; N-Acetyl-L-glutamate 5-phosphate; N-Acetyl-L-citrulline; LysW-L-glutamate; LysW-L-glutamyl 5-phosphate; LysW-L-glutamate 5-semialdehyde; LysW-L-ornithine

The pathway described above: Arginine biosynthesis - Enterococcus dispar
KEGG pathway eds00220
Class: Metabolism > Amino acid metabolism

## Modules complete in this genome
* Ornithine biosynthesis, glutamate => ornithine (M00028)
* Arginine biosynthesis, ornithine => arginine (M00844)

## Related pathways
* Citrate cycle (TCA cycle); Pyrimidine metabolism; Alanine, aspartate and glutamate metabolism; Arginine and proline metabolism; D-Amino acid metabolism; Nitrogen metabolism
